One subsystem of EMBL GEMs Lamprocystis purpurea DSM 4197, a genome-scale metabolic model of Lamprocystis purpurea DSM 4197: 5 reactions and 6 genes.
The model file names no subsystems; reactions are grouped by the subsystem or pathway that their identifiers have in BiGG, VMH, KEGG or MetaCyc, so a group may be only a fragment of its pathway.

- Butanoyl-CoA <=> Isobutyryl-CoA in the cytosol. Isobutyryl-CoA mutase (EC 5.4.99.13), no gene assigned.
- Myo-Inositol + NAD+ => H+ + NADH + 2-Inosose in the cytosol. Inositol 2-dehydrogenase (EC 1.1.1.18), encoded by WP_020507100.1.
- CoA + Pyruvate + Ferredoxin (oxidized form 4:2) => Acetyl-CoA + CO2 + H+ + Ferredoxin (reduced form 4:2) in the cytosol. Pyruvate synthase, encoded by WP_026199462.1.
- ATP + Phosphate + Pyruvate => AMP + H+ + Phosphoenolpyruvate + Diphosphate in the cytosol. Pyruvate,phosphate dikinase. (EC 2.7.9.1), encoded by WP_020507630.1.
- CO2 + H2O + D-Ribulose 1,5-bisphosphate => 2 3-Phospho-D-glycerate + 2 H+ in the cytosol. Ribulose-bisphosphate carboxylase (EC 4.1.1.39), encoded by WP_020503383.1 or (WP_020507467.1 and WP_020507468.1).

Subsystem: Central Metabolism